Organism: Tarenaya hassleriana
Source: MapMan bin assignment (PLAZA 5.0)

Genes assigned to this bin (2):
- THA.LOC104815401
- THA.LOC104826572

MapMan bin: Protein biosynthesis > organelle machinery > mitochondrial ribosome > small ribosomal subunit proteome > component mtRPS6
Identifier: 17.7.1.2.5
Parent bin: Protein biosynthesis > organelle machinery > mitochondrial ribosome > small ribosomal subunit proteome
